A KEGG organism pathway
Organism: Butyricimonas faecihominis (Prokaryotes > Bacteria > Bacteroidota > Butyricimonas)
The steps and any description are KEGG's general ones. This genome's genes are matched to them by orthology.

## Reactions
  L-Glutamate => 4-Aminobutanoate. L-Glutamate <=> 4-Aminobutanoate + CO2 (R00261, EC 4.1.1.15). Catalysed by glutamate decarboxylase: F1611_09725.
  L-Glutamate <=> Ammonia + 2-Oxoglutarate. L-Glutamate + NADP+ + H2O <=> 2-Oxoglutarate + Ammonia + NADPH + H+ (R00248, EC 1.4.1.4). Catalysed by glutamate dehydrogenase (NADP+): F1611_18205.
  L-Glutamate => L-Glutamine. ATP + L-Glutamate + Ammonia <=> ADP + Orthophosphate + L-Glutamine (R00253, EC 6.3.1.2). Catalysed by glutamine synthetase: F1611_03975, F1611_11930.
  L-Glutamine => Ammonia + L-Glutamate. L-Glutamine + H2O <=> L-Glutamate + Ammonia (R00256, EC 3.5.1.2, 6.3.5.5). Catalysed by glutaminase: F1611_16695; carbamoyl-phosphate synthase large subunit: carB (F1611_16435); carbamoyl-phosphate synthase small subunit: carA (F1611_16430).
  L-Glutamine => Carbamoyl phosphate. 2 ATP + L-Glutamine + HCO3- + H2O <=> 2 ADP + Orthophosphate + L-Glutamate + Carbamoyl phosphate (R00575, EC 6.3.5.5). Catalysed by carbamoyl-phosphate synthase large subunit: carB; carbamoyl-phosphate synthase small subunit: carA.
  2-Oxoglutaramate => 2-Oxoglutarate. 2-Oxoglutaramate + H2O <=> 2-Oxoglutarate + Ammonia (R00269, EC 3.5.1.3). Catalysed by omega-amidase: F1611_05340, F1611_15210.
  L-Glutamine => D-Glucosamine 6-phosphate. L-Glutamine + D-Fructose 6-phosphate <=> L-Glutamate + D-Glucosamine 6-phosphate (R00768, EC 2.6.1.16). Catalysed by glutamine---fructose-6-phosphate transaminase (isomerizing): glmS (F1611_12045).
  L-Glutamine => 5-Phosphoribosylamine. 5-Phosphoribosylamine + Diphosphate + L-Glutamate <=> L-Glutamine + 5-Phospho-alpha-D-ribose 1-diphosphate + H2O (R01072, EC 2.4.2.14). Catalysed by amidophosphoribosyltransferase: F1611_03635, F1611_12420.
  (S)-1-Pyrroline-5-carboxylate <=> L-Glutamate. (S)-1-Pyrroline-5-carboxylate + NAD+ + 2 H2O <=> L-Glutamate + NADH + H+ (R00707, EC 1.2.1.88). Catalysed by 1-pyrroline-5-carboxylate dehydrogenase: pruA (F1611_10595).
  (S)-1-Pyrroline-5-carboxylate <=> L-Glutamate. (S)-1-Pyrroline-5-carboxylate + NADP+ + 2 H2O <=> L-Glutamate + NADPH + H+ (R00708, EC 1.2.1.88). Catalysed by 1-pyrroline-5-carboxylate dehydrogenase: pruA.
  Pyruvate => L-Alanine. L-Alanine + NAD+ + H2O <=> Pyruvate + Ammonia + NADH + H+ (R00396, EC 1.4.1.1). Catalysed by alanine dehydrogenase: F1611_08050.
  2-Oxosuccinamate => Oxaloacetate. 2-Oxosuccinamate + H2O <=> Oxaloacetate + Ammonia (R00348, EC 3.5.1.3). Catalysed by omega-amidase: F1611_05340, F1611_15210.
  L-Aspartate <=> Oxaloacetate. L-Aspartate + 2-Oxoglutarate <=> Oxaloacetate + L-Glutamate (R00355, EC 2.6.1.1). Catalysed by aspartate aminotransferase: F1611_00575, F1611_16130.
  L-Aspartate => Oxaloacetate. L-Aspartate + H2O + Oxygen <=> Oxaloacetate + Ammonia + Hydrogen peroxide (R00357, EC 1.4.3.16). Catalysed by L-aspartate oxidase: nadB (F1611_07860).
  L-Asparagine => L-Aspartate. L-Asparagine + H2O <=> L-Aspartate + Ammonia (R00485, EC 3.5.1.1). Catalysed by L-asparaginase: ansB (F1611_06245), F1611_18115.
  L-Aspartate => Fumarate. L-Aspartate <=> Fumarate + Ammonia (R00490, EC 4.3.1.1). Catalysed by aspartate ammonia-lyase: aspA (F1611_00490).
  L-Aspartate => N6-(1,2-Dicarboxyethyl)-AMP. GTP + IMP + L-Aspartate <=> GDP + Orthophosphate + N6-(1,2-Dicarboxyethyl)-AMP (R01135, EC 6.3.4.4). Catalysed by adenylosuccinate synthase: F1611_10730.
  N6-(1,2-Dicarboxyethyl)-AMP => Fumarate. N6-(1,2-Dicarboxyethyl)-AMP <=> Fumarate + AMP (R01083, EC 4.3.2.2). Catalysed by adenylosuccinate lyase: purB (F1611_07895).
  L-Aspartate => N-Carbamoyl-L-aspartate. Carbamoyl phosphate + L-Aspartate <=> Orthophosphate + N-Carbamoyl-L-aspartate (R01397, EC 2.1.3.2). Catalysed by aspartate carbamoyltransferase catalytic subunit: pyrB (F1611_10615); aspartate carbamoyltransferase regulatory subunit: F1611_10610.
  L-Aspartate => N-(L-Arginino)succinate. ATP + L-Citrulline + L-Aspartate <=> AMP + Diphosphate + N-(L-Arginino)succinate (R01954, EC 6.3.4.5). Catalysed by argininosuccinate synthase: F1611_18025.
  N-(L-Arginino)succinate => Fumarate. N-(L-Arginino)succinate <=> Fumarate + L-Arginine (R01086, EC 4.3.2.1). Catalysed by argininosuccinate lyase: argH (F1611_18050).

## Other genes on the map
  F1611_09225: bifunctional dihydroorotate dehydrogenase
  glsA (F1611_09705): glutaminase

Name of this pathway: Alanine, aspartate and glutamate metabolism - Butyricimonas faecihominis
KEGG pathway bfh00250
Class: Metabolism > Amino acid metabolism
